A KEGG organism pathway
Organism: Salinispora tropica (Prokaryotes > Bacteria > Actinomycetota > Salinispora)
Projected from a reference pathway through KEGG orthologs, so not all of it need apply to this organism.

## Reaction sequence 1
1. L-Aspartate => 4-Phospho-L-aspartate. ATP + L-Aspartate <=> ADP + 4-Phospho-L-aspartate (R00480, EC 2.7.2.4). Catalysed by aspartate kinase: Strop_0226.
2. 4-Phospho-L-aspartate => L-Aspartate 4-semialdehyde. L-Aspartate 4-semialdehyde + Orthophosphate + NADP+ <=> 4-Phospho-L-aspartate + NADPH + H+ (R02291, EC 1.2.1.11). Catalysed by aspartate-semialdehyde dehydrogenase: Strop_0227, Strop_3567.
3. L-Aspartate 4-semialdehyde <=> L-Homoserine. L-Homoserine + NAD+ <=> L-Aspartate 4-semialdehyde + NADH + H+ (R01773, EC 1.1.1.3). Catalysed by homoserine dehydrogenase: Strop_3651. Alternatively: L-Homoserine + NADP+ <=> L-Aspartate 4-semialdehyde + NADPH + H+ (R01775, EC 1.1.1.3). Catalysed by homoserine dehydrogenase: Strop_3651.
4. L-Homoserine => O-Phospho-L-homoserine. ATP + L-Homoserine <=> ADP + O-Phospho-L-homoserine (R01771, EC 2.7.1.39). Catalysed by homoserine kinase: Strop_3647.
5. O-Phospho-L-homoserine => L-Threonine. O-Phospho-L-homoserine + H2O <=> L-Threonine + Orthophosphate (R01466, EC 4.2.3.1). Catalysed by threonine synthase: Strop_0263, Strop_3650.

## Reaction sequence 2
1. Choline => Betaine aldehyde. Choline + Acceptor <=> Betaine aldehyde + Reduced acceptor (R01025, EC 1.1.99.1). Catalysed by choline dehydrogenase: Strop_1639.
2. Betaine aldehyde => Betaine. Betaine aldehyde + NAD+ + H2O <=> Betaine + NADH + 2 H+ (R02565, EC 1.2.1.8). Catalysed by betaine-aldehyde dehydrogenase: Strop_1640. Alternatively: Betaine aldehyde + NADP+ + H2O <=> Betaine + NADPH + 2 H+ (R02566, EC 1.2.1.8). Catalysed by betaine-aldehyde dehydrogenase: Strop_1640.

## Reaction sequence 3
1. Glycine + Lipoylprotein <=> [Protein]-S8-aminomethyldihydrolipoyllysine + CO2 (R03425, EC 1.4.4.2). Catalysed by glycine cleavage system P protein (glycine dehydrogenase): Strop_2377.
2. [Protein]-S8-aminomethyldihydrolipoyllysine + Tetrahydrofolate <=> Dihydrolipoylprotein + 5,10-Methylenetetrahydrofolate + Ammonia (R04125, EC 2.1.2.10). Catalysed by glycine cleavage system T protein (aminomethyltransferase): Strop_3316.
3. Dihydrolipoylprotein => Lipoylprotein. Dihydrolipoylprotein + NAD+ <=> Lipoylprotein + NADH + H+ (R03815, EC 1.8.1.4). Catalysed by dihydrolipoyl dehydrogenase: Strop_3319.
4. From the substrate of step 2: Glycine + Tetrahydrofolate => Ammonia + 5,10-Methylenetetrahydrofolate. Glycine + Tetrahydrofolate + NAD+ <=> 5,10-Methylenetetrahydrofolate + Ammonia + CO2 + NADH + H+ (R01221, EC 1.4.1.27). Catalysed by glycine cleavage system P protein (glycine dehydrogenase): Strop_2377; dihydrolipoyl dehydrogenase: Strop_3319; glycine cleavage system T protein (aminomethyltransferase): Strop_3316; glycine cleavage system H protein: Strop_2383.

## Reaction sequence 4
1. L-Serine + L-Homocysteine => L-Cystathionine. L-Serine + L-Homocysteine <=> L-Cystathionine + H2O (R01290, EC 4.2.1.22). Catalysed by cystathionine beta-synthase: Strop_0912.
2. L-Cystathionine <=> L-Cysteine. L-Cystathionine + H2O <=> L-Cysteine + Ammonia + 2-Oxobutanoate (R01001, EC 4.4.1.1). Catalysed by cystathionine gamma-lyase: Strop_1267.

## Reaction sequence 5 (genes listed for only part of it)
1. 3-Phospho-D-glycerate <=> 3-Phosphonooxypyruvate. 3-Phospho-D-glycerate + NAD+ <=> 3-Phosphonooxypyruvate + NADH + H+ (R01513, EC 1.1.1.95). Catalysed by D-3-phosphoglycerate dehydrogenase / 2-oxoglutarate reductase: Strop_1236.
2. 3-Phosphonooxypyruvate <=> O-Phospho-L-serine. O-Phospho-L-serine + 2-Oxoglutarate <=> 3-Phosphonooxypyruvate + L-Glutamate (R04173, EC 2.6.1.52). Catalysed by phosphoserine aminotransferase: Strop_0422.
3. O-Phospho-L-serine => L-Serine. Reaction R00582. No gene is listed for this step.

## Further reactions
  Glycine <=> L-Serine. 5,10-Methylenetetrahydrofolate + Glycine + H2O <=> Tetrahydrofolate + L-Serine (R00945, EC 2.1.2.1). Catalysed by glycine hydroxymethyltransferase: Strop_2093.
  L-Serine => Pyruvate. L-Serine <=> Pyruvate + Ammonia (R00220, EC 4.3.1.17, 4.3.1.19). Catalysed by L-serine dehydratase: Strop_0430; threonine dehydratase: Strop_0922, Strop_4106.
  L-Threonine <=> Glycine. L-Threonine <=> Glycine + Acetaldehyde (R00751, EC 4.1.2.48). Catalysed by threonine aldolase: Strop_3255.
  Glycine <=> L-2-Amino-3-oxobutanoic acid. Acetyl-CoA + Glycine <=> CoA + L-2-Amino-3-oxobutanoic acid (R00371, EC 2.3.1.29). Catalysed by glycine C-acetyltransferase: Strop_1724.
  Glycine <=> L-Allothreonine. L-Allothreonine <=> Glycine + Acetaldehyde (R06171, EC 4.1.2.48). Catalysed by threonine aldolase: Strop_3255.
  L-Threonine => 2-Oxobutanoate. L-Threonine <=> 2-Oxobutanoate + Ammonia (R00996, EC 4.3.1.19). Catalysed by threonine dehydratase: Strop_0922, Strop_4106.
  L-Serine => L-Cysteine. L-Serine + Hydrogen sulfide <=> L-Cysteine + H2O (R00891, EC 4.2.1.22). Catalysed by cystathionine beta-synthase: Strop_0912.
  L-Serine => Phosphatidylserine. CDP-diacylglycerol + L-Serine <=> CMP + Phosphatidylserine (R01800, EC 2.7.8.8). Catalysed by CDP-diacylglycerol---serine O-phosphatidyltransferase: Strop_3829.
  L-Serine => L-Tryptophan. L-Serine + Indoleglycerol phosphate <=> L-Tryptophan + D-Glyceraldehyde 3-phosphate + H2O (R02722, EC 4.2.1.20). Catalysed by tryptophan synthase alpha chain: Strop_3170; tryptophan synthase beta chain: Strop_3171; tryptophan synthase beta chain: Strop_0678.
  D-Glycerate => 2-Phospho-D-glycerate. D-Glycerate + ATP <=> 2-Phospho-D-glycerate + ADP (R08572, EC 2.7.1.165). Catalysed by glycerate 2-kinase: Strop_3305.
  2-Phospho-D-glycerate <=> 3-Phospho-D-glycerate (R01518, EC 5.4.2.11). Catalysed by 2,3-bisphosphoglycerate-dependent phosphoglycerate mutase: Strop_0335.

This pathway is Glycine, serine and threonine metabolism - Salinispora tropica.
KEGG pathway stp00260
Class: Metabolism > Amino acid metabolism

## Modules complete in this genome
  Cysteine biosynthesis, homocysteine + serine => cysteine (M00338)
  Threonine biosynthesis, aspartate => homoserine => threonine (M00018)
  Betaine biosynthesis, choline => betaine (M00555)
  Glycine cleavage system (M00621)
